Pathway: Sulfur relay system - Desulfovibrio desulfuricans ATCC 27774
KEGG pathway dds04122
Organism: Desulfovibrio desulfuricans ATCC 27774 (Prokaryotes > Bacteria > Thermodesulfobacteriota > Desulfovibrio)
Projected from a reference pathway through KEGG orthologs, so not all of it need apply to this organism.
Class: Genetic Information Processing > Folding, sorting and degradation

[Interactions and regulation (reference wiring, genes placed by orthology)]
Ddes_1774 [moaD] binds Ddes_1773 [moeB].
Ddes_1075 [iscS] activates Ddes_1773 [moeB].
Ddes_0034 [thiS]/Ddes_2165 [thiS] activates Ddes_2168 [thiF].

[Genes]
Ddes_1075: cysteine desulfurase NifS [K04487; EC 2.8.1.7]
Ddes_0292: thiamine biosynthesis protein [K00566; EC 2.8.1.13]
Ddes_0592: tRNA (5-methylaminomethyl-2-thiouridylate)-methyltransferase [K00566; EC 2.8.1.13]
Ddes_1269: molybdenum cofactor biosynthesis protein A [K03639; EC 4.1.99.22]
Ddes_1774: thiamineS protein [K03636]
Ddes_1773: UBA/THIF-type NAD/FAD binding protein [K21029; EC 2.7.7.80]
Ddes_0500: molybdenum cofactor biosynthesis protein C [K03637; EC 4.6.1.17]
Ddes_0652: molybdenum cofactor synthesis domain protein [K03831; EC 2.7.7.75]
Ddes_0034: hypothetical protein [K03154]
Ddes_2165: thiamine biosynthesis protein ThiS [K03154]
Ddes_2168: UBA/THIF-type NAD/FAD binding protein [K03148; EC 2.7.7.73]
